Organism: Glycine max
Source: MapMan bin assignment (MapMan store resource 533)

Transcriptional regulator (2):
- glyma.01g047400
- LOC100780210 (PHD finger protein MALE STERILITY 1)

Transcriptional key regulator (2):
- LOC100800764 (transcription factor MYB80)
- LOC100800883 (transcription factor MYB80)

Acyl-CoA synthetase (2):
LOC100811418, LOC100814237

Fatty acyl-CoA reductase (1):
- LOC100776505 (fatty acyl-CoA reductase 2, chloroplastic)

Hydroxyalkyl alpha-pyrone synthase (3):
- LOC100793478 (type III polyketide synthase A)
- glyma.12g023800
- LOC100776160 (type III polyketide synthase B)

Tetraketide alpha-pyrone reductase (4):
LOC100804211, LOC100808002, LOC100780161, LOC100796608

Medium-chain fatty acid hydroxylase (1):
- LOC100789889 (cytochrome P450 703A2)

Long-chain fatty acid hydroxylase (1):
- LOC100787802 (cytochrome P450 704B1)

MapMan bin: Cell wall organisation > sporopollenin > biosynthesis
Identifier: 21.8.1
Parent bin: Cell wall organisation > sporopollenin
Child terms with annotated genes: Cell wall organisation > sporopollenin > biosynthesis > transcriptional regulator (MS1) (2); Cell wall organisation > sporopollenin > biosynthesis > transcriptional key regulator (MS188) (2); Cell wall organisation > sporopollenin > biosynthesis > acyl-CoA synthetase (ACS5) (2); Cell wall organisation > sporopollenin > biosynthesis > fatty acyl-CoA reductase (MS2) (1); Cell wall organisation > sporopollenin > biosynthesis > hydroxyalkyl alpha-pyrone synthase (PKS) (3); Cell wall organisation > sporopollenin > biosynthesis > tetraketide alpha-pyrone reductase (TKPR) (4); Cell wall organisation > sporopollenin > biosynthesis > medium-chain fatty acid hydroxylase (DEX2) (1); Cell wall organisation > sporopollenin > biosynthesis > long-chain fatty acid hydroxylase (CYP704B) (1)
